biotin biosynthesis from 8-amino-7-oxononanoate I

Organism: Brachypodium distachyon
Source: BrachypodiumCyc table of 20230103 (computationally predicted pathway/genome database)

Reactions in order:
1. S-adenosyl-L-methionine + (8S)-8-amino-7-oxononanoate <=> S-adenosyl-4-methylsulfanyl-2-oxobutanoate + (7R,8S)-diaminononanoate (EC 2.6.1.62; DAPASYN-RXN)
   enzyme: 7,8-diaminopelargonic acid synthase, encoded by Bradi3g18970
2. (7R,8S)-diaminononanoate + CO2 + ATP => dethiobiotin + phosphate + ADP + 3 H+ (EC 6.3.3.3; DETHIOBIOTIN-SYN-RXN)
   enzyme: dethiobiotin synthetase, encoded by Bradi3g18970
3. S-adenosyl-L-methionine + a sulfurated [sulfur carrier] + dethiobiotin + 2 reduced [2Fe-2S] ferredoxin + H+ => an unsulfurated [sulfur carrier] + 4,5-secobiotin + 5'-deoxyadenosine + L-methionine + 2 oxidized [2Fe-2S] ferredoxin (RXN-17472)
   enzyme: enzyme, encoded by Bradi1g13223, Bradi1g46640, Bradi2g32530, Bradi3g17216, Bradi3g41750, Bradi4g28300, Bradi4g31120
4. S-adenosyl-L-methionine + 4,5-secobiotin => biotin + 5'-deoxyadenosine + L-methionine + H+ (RXN-17473)
   enzyme: enzyme, encoded by Bradi1g13223, Bradi1g46640, Bradi2g32530, Bradi3g17216, Bradi3g41750, Bradi4g28300, Bradi4g31120

Genes (8): Bradi3g18970, Bradi1g13223, Bradi1g46640, Bradi2g32530, Bradi3g17216, Bradi3g41750, Bradi4g28300, Bradi4g31120

Identifier: PWY0-1507
Synonyms: biotin biosynthesis from 7-keto-8-aminopelargonate
Pathway class: Biotin Biosynthesis
Linked pathways: (8S)-8-amino-7-oxononanoate -> 8-amino-7-oxononanoate biosynthesis I; (8S)-8-amino-7-oxononanoate -> 8-amino-7-oxononanoate biosynthesis I
Evidence in the reference record: experimental

Summary (from the reference record of this pathway):
General information: biotin is a water soluble, heterocyclic cofactor for a small number of enzymes that facilitate the transfer of CO2 during carboxylation, decarboxylation and transcarboxylation reactions involved in fatty acid and carbohydrate metabolism [PMID 11706201, 15012185]. The biotin-requiring enzymes identified so far (including acetyl-CoA carboxylase, CPLX-6021, propionyl-CoA carboxylase, and pyruvate carboxylase) play essential roles in cell metabolism [PMID 8676868]. Biotin may also have functions in metabolism other than its mere catalytic role as an enzyme cofactor. It has been shown that biotin also carries out non-catalytic functions in the expression of methylcrotonyl-CoA carboxylase in Arabidopsis biotin-auxotroph mutants, by modulating and regulating gene expression [PMID 12644697]. Biotin biosynthesis is found in plants, bacteria (see BIOTIN-SYNTHESIS-PWY) and certain fungi. Although animals and most fungi cannot synthesize their own biotin, a daily intake is required for normal growth and development [PMID 11322938]. The biotin biosynthetic pathway has been explored in detail in bacteria (BIOTIN-SYNTHESIS-PWY). The ongoing success in sequencing whole genomes from other organisms has provided evidence that the general steps in bacterial biotin synthesis are conserved in plants [PMID 11322938]. About this pathway: The biotin pathway has been investigated using biotin-auxotroph mutants of bacteria and Arabidopsis thaliana. In Arabidopsis it could be shown that two enzymes correspond to certain mutations bio1 which has been shown to encode the biotin biosynthetic enzyme 7, 8-diaminopelargonic acid aminotransferase [PMID 8676868] and bio2 which encodes for the biotin synthase [PMID 8680961]. Biotin synthase is regarded as a key enzyme of the pathway. Despite of extensive studies the catalytic mechanism of this last step remains enigmatic and all the components involved in the reaction are not known yet. The reaction involves the insertion of a sulfur atom between the C 6 and C 9 of the imidazolidone ring of dethiobiotin and requires S-adenosyl-methionine (AdoMet) and a physiological reduction system to assemble the thiophene ring of biotin [PMID 0009501126]. During the reaction a radical species is generated by the reductive cleavage of AdoMet to introduce sulfur into dethiobiotin [PMID 11322938, 12714594]. The source of the sulfur in plants is not yet established but it has been proposed that biotin synthase itself may act as immediate sulfur donor hence proposing that biotin synthase is a reactant as well as a catalyst [PMID 9920791]. However, the biotin synthase activity could be clearly demonstrated in Arabidopsis utilizing the synthase and accessory proteins from E. coli [PMID 11706201]. It has been shown that mitochondrial components are necessary for the function of the enzyme, acting similar to the flavodoxin reduction system found in E. coli. The mitochondrial components identified were adrenodoxin, adrenodoxin reductase and cystein desulfurase (Nfs1) which proved to be essential for the plant biotin synthase reaction and accommodates the cellular location of the enzyme [PMID 12714594]. While the plant pathway is very similar to the bacterial one, a stable intermediate (9-mercaptodethiobiotin) was identified from cell cultures of lavender which differs from the pathway found in bacterial cells [PMID 8223585]. This compound is involved in the last step in biotin biosynthesis. The reaction, catalyzed by biotin synthase, is very complex and not yet fully understood. Furthermore, biotin synthase is the only enzyme of the pathway which has been investigated in plants on the molecular level [PMID 8680961, 9428635, 11706201, 12714594]. The enzyme catalyzing the first committed step of the biotin biosynthesis, i.e. 8-amino-7-oxononanoate synthase (AtbioF) is localised in the cytosol and not in the mitochondrium as is the last enzyme of the pathway biotin synthase. That strongly indicates that this pathway is compartimentalized which is also in contrast to the bacterial variant [PMID 16299174]. This complex spatial organization of biotin metabolism is comparable to the tetrahydrofolate biosynthesis (tetrahydrofolate biosynthesis II), another vitamin synthesized only by plants and microorganisms.
